Organism: Aquisalimonas asiatica. Proteins placed by automatic annotation (unreviewed entries).

Sub-pathway: N(2)-acetyl-L-ornithine from L-glutamate
Step 1 of 4: amino-acid N-acetyltransferase (EC 2.3.1.1). Genes: argA (SAMN04488052_104405, A0A1H8TRC6)
  L-glutamate + acetyl-CoA = N-acetyl-L-glutamate + CoA + H(+) [RHEA:24292]
Step 1 of 4: amino-acid N-acetyltransferase (EC 2.3.1.1); glutamate N-acetyltransferase (EC 2.3.1.35). Genes: argJ (SAMN04488052_102561, A0A1H8S789)
  L-glutamate + acetyl-CoA = N-acetyl-L-glutamate + CoA + H(+) [RHEA:24292]
  N(2)-acetyl-L-ornithine + L-glutamate = N-acetyl-L-glutamate + L-ornithine [RHEA:15349]
Step 2 of 4: acetylglutamate kinase (EC 2.7.2.8). Genes: argB (SAMN04488052_11226, A0A1H8VFH0)
  N-acetyl-L-glutamate + ATP = N-acetyl-L-glutamyl 5-phosphate + ADP [RHEA:14629]
Step 3 of 4: N-acetyl-gamma-glutamyl-phosphate reductase (EC 1.2.1.38). Genes: argC (SAMN04488052_10538, A0A1H8TZT9)
  N-acetyl-L-glutamate 5-semialdehyde + phosphate + NADP(+) = N-acetyl-L-glutamyl 5-phosphate + NADPH + H(+) [RHEA:21588]
Step 4 of 4: acetylornithine transaminase (EC 2.6.1.11). Genes: argD (SAMN04488052_103165, A0A1H8SSE5)
  N(2)-acetyl-L-ornithine + 2-oxoglutarate = N-acetyl-L-glutamate 5-semialdehyde + L-glutamate [RHEA:18049]

Sub-pathway: carbamoyl phosphate from bicarbonate
Step 1 of 1: carbamoyl-phosphate synthase (glutamine-hydrolyzing) (EC 6.3.5.5). Genes: carA (SAMN04488052_102341, A0A1H8RY76)
  hydrogencarbonate + L-glutamine + 2 ATP + H2O = carbamoyl phosphate + L-glutamate + 2 ADP + phosphate + 2 H(+) [RHEA:18633]
  L-glutamine + H2O = L-glutamate + NH4(+) [RHEA:15889]
Step 1 of 1: carbamoyl-phosphate synthase (glutamine-hydrolyzing) (EC 6.3.5.5); carbamoyl-phosphate synthase (ammonia) (EC 6.3.4.16). Genes: carB (SAMN04488052_102340, A0A1H8RYJ7)
  hydrogencarbonate + L-glutamine + 2 ATP + H2O = carbamoyl phosphate + L-glutamate + 2 ADP + phosphate + 2 H(+) [RHEA:18633]
  hydrogencarbonate + NH4(+) + 2 ATP = carbamoyl phosphate + 2 ADP + phosphate + 2 H(+) [RHEA:18029]

Sub-pathway: L-arginine from L-ornithine and carbamoyl phosphate
Step 2 of 3: argininosuccinate synthase (EC 6.3.4.5). Genes: argG (SAMN04488052_103154, A0A1H8SS14)
  L-citrulline + L-aspartate + ATP = 2-(N(omega)-L-arginino)succinate + AMP + diphosphate + H(+) [RHEA:10932]
Step 3 of 3: argininosuccinate lyase (EC 4.3.2.1). Genes: argH (SAMN04488052_106121, A0A1H8UDH0)
  2-(N(omega)-L-arginino)succinate = fumarate + L-arginine [RHEA:24020]

Pathway: L-arginine biosynthesis (amino-acid biosynthesis) in Aquisalimonas asiatica.
